Glycosaminoglycan biosynthesis - keratan sulfate - Athene cunicularia (burrowing owl)
KEGG pathway acun00533
Organism: Athene cunicularia (burrowing owl) (Eukaryotes > Animals > Birds > Strigiformes)
Genes are placed on KEGG's reference pathway by orthology. The organism may not use every step.
Only part of this genome's gene assignments is listed here.
Class: Metabolism > Glycan biosynthesis and metabolism

Keratan sulfate (KS) is a glycosaminoglycan with the basic disaccharide unit of N-acetyllactosamine, Gal(b1-4)GlcNAc(b1-3), with sulfate esters at C-6 of GlcNAc and Gal residues. There are two types of KS distinguished by the protein linkage: type I for N-linked via the N-glycan core structure and type II for O-linked via the O-glycan core 2 structure.

Genes
- FUT8 (113480586): glycoprotein 6-alpha-L-fucosyltransferase [K00717; EC 2.4.1.68]
- B3GNT2 (113478588): N-acetyllactosaminide beta-1,3-N-acetylglucosaminyltransferase [K00741; EC 2.4.1.149]
- ST3GAL1 (113476242): beta-galactoside alpha-2,3-sialyltransferase (sialyltransferase 4A) [K00780; EC 2.4.3.2, 2.4.3.4]
- ST3GAL3 (113482641): N-acetyllactosaminide alpha-2,3-sialyltransferase (sialyltransferase 6) [K00781; EC 2.4.3.6]
- CHST1 (113480763): keratan sulfate 6-sulfotransferase 1 [K01022; EC 2.8.2.21]
- ST3GAL2 (113484579): beta-galactoside alpha-2,3-sialyltransferase (sialyltransferase 4B) [K03368; EC 2.4.3.2, 2.4.3.4]
- 113484624: carbohydrate 6-sulfotransferase 4 [K04746; EC 2.8.2.-]
- B4GALT1 (113490200): beta-1,4-galactosyltransferase 1 [K07966; EC 2.4.1.22, 2.4.1.90, 2.4.1.38, 2.4.1.-]
- B4GALT2 (113483103): beta-1,4-galactosyltransferase 2 [K07967; EC 2.4.1.22, 2.4.1.90, 2.4.1.38, 2.4.1.-]
- B4GALT3 (113485122): beta-1,4-galactosyltransferase 3 [K07968; EC 2.4.1.90, 2.4.1.38, 2.4.1.-]
- B4GALT4 (113483816): beta-1,4-galactosyltransferase 4 [K07969; EC 2.4.1.90, 2.4.1.275, 2.4.1.-]
- B3GNT7 (113483596): beta-1,3-N-acetylglucosaminyltransferase 7 [K09664; EC 2.4.1.-]
- 113484618: carbohydrate 6-sulfotransferase 6 [K09671; EC 2.8.2.-]
